EMBL GEMs Pseudomonas oryzae KCTC 32247: Glycolysis / Gluconeogenesis
Organism: Pseudomonas oryzae KCTC 32247
15 reactions and 21 genes.
The model file names no subsystems; reactions are grouped by the subsystem or pathway that their identifiers have in BiGG, VMH, KEGG or MetaCyc, so a group may be only a fragment of its pathway.

1. Alcohol dehydrogenase (ethanol, NADP) (ALCD2y), EC 1.1.1.1, 1.1.1.184, 1.1.1.2
   Ethanol + NADP+ <=> Acetaldehyde + H+ + NADPH  (cytosol)
   Genes: WP_090347286.1 or WP_090352442.1

2. Enolase (ENO), EC 4.2.1.11
   D-Glycerate 2-phosphate <=> H2O + Phosphoenolpyruvate  (cytosol)
   Genes: WP_090348860.1

3. Pyruvate kinase (PYK), EC 2.7.1.40
   ADP + H+ + Phosphoenolpyruvate => ATP + Pyruvate  (cytosol)
   Genes: WP_090347199.1 or WP_090347633.1

4. Pyruvate dehydrogenase (PDH), EC 2.3.1.12
   CoA + NAD+ + Pyruvate => Acetyl-CoA + CO2 + NADH  (cytosol)
   Genes: WP_090348629.1 and WP_090349594.1 and WP_090349595.1

5. Pyruvate-ferredoxin oxidoreductase (POR_syn), EC 1.2.7.1, 1.2.7.11
   CoA + Pyruvate + 2 Oxidized ferredoxin => Acetyl-CoA + CO2 + H+ + 2 Reduced ferredoxin  (cytosol)

6. Phosphoenolpyruvate synthase (PPS), EC 2.7.9.2
   ATP + H2O + Pyruvate => AMP + 2 H+ + Phosphoenolpyruvate + Phosphate  (cytosol)
   Genes: WP_090347457.1

7. Fructose-bisphosphate aldolase (FBA), EC 4.1.2.13
   D-Fructose 1,6-bisphosphate <=> Dihydroxyacetone phosphate + Glyceraldehyde 3-phosphate  (cytosol)
   Genes: WP_090349767.1

8. Triose-phosphate isomerase (TPI), EC 5.3.1.1
   Dihydroxyacetone phosphate <=> Glyceraldehyde 3-phosphate  (cytosol)
   Genes: WP_090351643.1

9. Glyceraldehyde-3-phosphate dehydrogenase (GAPD), EC 1.2.1.59
   Glyceraldehyde 3-phosphate + NAD+ + Phosphate <=> 3-Phospho-D-glyceroyl phosphate + H+ + NADH  (cytosol)
   Genes: WP_090348522.1 or WP_090348524.1 or WP_090348730.1

10. Glyceraldehyde-3-phosphate dehydrogenase (NAD(P)+) (phosphorylating) (GAPDi_nadp), EC 1.2.1.59
   3-Phospho-D-glyceroyl phosphate + H+ + NADPH => Glyceraldehyde 3-phosphate + NADP+ + Phosphate  (cytosol)
   Genes: WP_090348524.1

11. Phosphoglycerate kinase (PGK), EC 2.7.2.3
   3-Phospho-D-glycerate + ATP <=> 3-Phospho-D-glyceroyl phosphate + ADP  (cytosol)
   Genes: WP_090349770.1

12. Fructose-bisphosphatase (FBP), EC 3.1.3.11
   D-Fructose 1,6-bisphosphate + H2O => D-Fructose 6-phosphate + Phosphate  (cytosol)
   Genes: WP_090349654.1

13. Glucose-6-phosphate isomerase (PGI), EC 5.3.1.9
   D-Glucose 6-phosphate <=> D-Fructose 6-phosphate  (cytosol)
   Genes: WP_090351662.1

14. Hexokinase (D-glucose:ATP) (HEX1), EC 2.7.1.2
   ATP + D-Glucose => ADP + D-Glucose 6-phosphate + H+  (cytosol)
   Genes: WP_090347622.1

15. Phosphoglycerate mutase (PGM), EC 5.4.2.12
   D-Glycerate 2-phosphate <=> 3-Phospho-D-glycerate  (cytosol)
   Genes: WP_090347293.1 or WP_090347883.1 or WP_090349944.1

Genes: WP_090347286.1, WP_090352442.1, WP_090348860.1, WP_090349767.1, WP_090349654.1, WP_090348522.1, WP_090348524.1, WP_090348730.1, WP_090347622.1, WP_090348629.1, WP_090349594.1, WP_090349595.1, WP_090351662.1, WP_090349770.1, WP_090347293.1, WP_090347883.1, WP_090349944.1, WP_090347457.1, WP_090347199.1, WP_090347633.1, WP_090351643.1